Carbohydrate-active enzymes of one genome, by CAZy family (locus or protein name [GenBank protein]).
Glycoside Hydrolases (GH) in 30 proteins; GlycosylTransferases (GT) in 38 proteins; Polysaccharide Lyases (PL) in 2 proteins; Carbohydrate Esterases (CE) in 3 proteins; Auxiliary Activitys (AA) in 1 proteins; Carbohydrate-Binding Modules (CBM) in 9 proteins

GH3 (2): KIY13_11430 (NagZ) [QVQ83747.1]; KIY13_03385 (BglX) [QVQ82310.1]
GH13 (4): KIY13_09210 (TreS) [QVQ83341.1]; KIY13_09215 (fragment) [QVQ83342.1]; KIY13_09165 [QVQ83332.1]; KIY13_13650 (TreC) [QVQ80203.1]
GH15 (1): KIY13_05920 [QVQ82768.1]
GH17 (1): KIY13_10810 [QVQ83623.1]
GH17+GT2 (1): KIY13_02285 [QVQ82118.1]
GH19 (1): KIY13_08115 [QVQ83147.1]
GH23 (3): KIY13_11495 [QVQ79827.1]; KIY13_11125 [QVQ79759.1]; KIY13_01955 (MltF) [QVQ82059.1]
GH23+CBM50+CBM50 (1): KIY13_03850 [QVQ82396.1]
GH25 (1): KIY13_08635 [QVQ83240.1]
GH39 (1): KIY13_11555 [QVQ79839.1]
GH50 (1): KIY13_13195 [QVQ80124.1]
GH73 (1): KIY13_04715 (FlgJ) [QVQ82554.1]
GH77 (1): KIY13_09160 (MalQ) [QVQ83331.1]
GH102 (1): KIY13_16920 [QVQ80793.1]
GH103 (2): KIY13_15300 (MltB) [QVQ80501.1]; KIY13_15265 [QVQ80496.1]
GH166+CE21 (1): KIY13_06075 [QVQ82794.1]
GH186 (1): KIY13_20380 [QVQ83830.1]
GHnc (3): KIY13_12025 [QVQ79925.1]; KIY13_11955 (MltG) [QVQ79912.1]; KIY13_15295 [QVQ80500.1]
GT2 (11): KIY13_09195 [QVQ83338.1]; KIY13_01685 (Alg8) [QVQ83662.1]; KIY13_10315 [QVQ83531.1]; KIY13_10280 [QVQ83526.1]; KIY13_07075 (BcsA) [QVQ82967.1]; KIY13_06500 (ArnC) [QVQ82867.1]; KIY13_10320 [QVQ83532.1]; KIY13_11585 [QVQ79844.1]; KIY13_20745 [QVQ81486.1]; KIY13_20385 (MdoH) [QVQ81419.1]; KIY13_20995 [QVQ81529.1]
GT4 (9): KIY13_06100 (PelF) [QVQ82798.1]; KIY13_10305 [QVQ83529.1]; KIY13_11550 [QVQ79838.1]; KIY13_11565 [QVQ79841.1]; KIY13_11560 [QVQ79840.1]; KIY13_20990 [QVQ81528.1]; KIY13_01385 [QVQ81955.1]; KIY13_20920 [QVQ81515.1]; KIY13_20970 [QVQ81524.1]
GT5 (1): KIY13_09150 (GlgA) [QVQ83329.1]
GT9 (2): KIY13_20915 (WaaC) [QVQ81514.1]; KIY13_20910 (WaaF) [QVQ81513.1]
GT19 (1): KIY13_02400 (LpxB) [QVQ83669.1]
GT28 (1): KIY13_14130 (MurG) [QVQ80293.1]
GT30 (1): KIY13_21045 (WaaA) [QVQ81538.1]
GT35 (1): KIY13_20215 [QVQ81388.1]
GT51 (4): KIY13_17385 (MtgA) [QVQ83800.1]; KIY13_21810 (PbpC) [QVQ81674.1]; KIY13_20525 [QVQ81444.1]; KIY13_00695 (MrcB) [QVQ81833.1]
GT83 (1): KIY13_06485 (ArnT) [QVQ82864.1]
GT104 (1): KIY13_11750 (EarP) [QVQ79875.1]
GT119 (2): KIY13_14135 (FtsW) [QVQ83769.1]; KIY13_15305 (RodA) [QVQ83786.1]
GT121 (1): KIY13_21010 [QVQ81531.1]
GTnc (1): KIY13_06975 [QVQ82949.1]
PL5 (1): KIY13_01655 [QVQ82005.1]
PL7 (1): KIY13_16840 [QVQ80778.1]
CE4 (1): KIY13_05125 (PuuE) [QVQ82629.1]
CE11 (1): KIY13_14100 [QVQ80287.1]
AA10+CBM73 (1): KIY13_20585 (GbpA) [QVQ81456.1]
CBM48+GH13 (3): KIY13_09155 (TreZ) [QVQ83330.1]; KIY13_09205 (GlgB) [QVQ83340.1]; KIY13_09175 (GlgX) [QVQ83334.1]
CBM50 (4): KIY13_07740 [QVQ83083.1]; KIY13_21205 [QVQ83840.1]; KIY13_19875 (LysM) [QVQ81330.1]; KIY13_02485 [QVQ82155.1]

This is Pseudomonas lundensis M105.